Galactose metabolism in Microbacterium terrae

Class: Carbohydrate metabolism. Proteins placed by automatic annotation (unreviewed entries).

Member: UDP-glucose--hexose-1-phosphate uridylyltransferase (EC 2.7.7.12). Genes: galT (RS81_01000, A0A0M2H9E6)
  alpha-D-galactose 1-phosphate + UDP-alpha-D-glucose = alpha-D-glucose 1-phosphate + UDP-alpha-D-galactose [RHEA:13989]
Member: UDP-glucose 4-epimerase (EC 5.1.3.2). Genes: galE_2 (RS81_01002, A0A0M2HFJ8)
  UDP-alpha-D-glucose = UDP-alpha-D-galactose [RHEA:22168]
